# Galactose metabolism - Pseudomonas psychrophila
KEGG pathway ppsh00052
Organism: Pseudomonas psychrophila (Prokaryotes > Bacteria > other Gammaproteobacteria > Pseudomonas)
The steps and any description are KEGG's general ones. This genome's genes are matched to them by orthology.
Class: Metabolism > Carbohydrate metabolism

Galactonate degradation, De Ley-Doudoroff pathway, galactonate => glycerate-3P (module M00552, complete in this genome)
(1) D-Galactonate => 2-Dehydro-3-deoxy-D-galactonate. D-Galactonate <=> 2-Dehydro-3-deoxy-D-galactonate + H2O (R03033, EC 4.2.1.6). Catalysed by galactonate dehydratase: dgoD (G5J76_10045).
(2) 2-Dehydro-3-deoxy-D-galactonate => 2-Dehydro-3-deoxy-6-phospho-D-galactonate. ATP + 2-Dehydro-3-deoxy-D-galactonate <=> ADP + 2-Dehydro-3-deoxy-6-phospho-D-galactonate (R03387, EC 2.7.1.58). Catalysed by 2-dehydro-3-deoxygalactonokinase: G5J76_10035.
(3) 2-Dehydro-3-deoxy-6-phospho-D-galactonate => D-Glyceraldehyde 3-phosphate. 2-Dehydro-3-deoxy-6-phospho-D-galactonate <=> Pyruvate + D-Glyceraldehyde 3-phosphate (R01064, EC 4.1.2.21). Catalysed by 2-dehydro-3-deoxyphosphogalactonate aldolase: G5J76_10040.
(4) D-Glyceraldehyde 3-phosphate => 3-Phospho-D-glyceroyl phosphate. D-Glyceraldehyde 3-phosphate + Orthophosphate + NAD+ <=> 3-Phospho-D-glyceroyl phosphate + NADH + H+ (R01061, EC 1.2.1.12). Catalysed by glyceraldehyde 3-phosphate dehydrogenase (phosphorylating): G5J76_10470, gap (G5J76_21225).
(5) 3-Phospho-D-glyceroyl phosphate => 3-Phospho-D-glycerate. ATP + 3-Phospho-D-glycerate <=> ADP + 3-Phospho-D-glyceroyl phosphate (R01512, EC 2.7.2.3). Catalysed by phosphoglycerate kinase: G5J76_04635.

Galactose degradation, Leloir pathway, galactose => alpha-D-glucose-1P (module M00632, partly present)
(1) D-Galactose <=> alpha-D-Galactose (R10619, EC 5.1.3.3). Catalysed by aldose 1-epimerase: G5J76_11180.
(2) alpha-D-Galactose => alpha-D-Galactose 1-phosphate. Reaction R01092. No gene is listed for this step.
(3) alpha-D-Galactose 1-phosphate + UDP-glucose <=> UDP-alpha-D-galactose + D-Glucose 1-phosphate. Reaction R00955. No gene is listed for this step.
(4) UDP-alpha-D-galactose <=> UDP-glucose. UDP-glucose <=> UDP-alpha-D-galactose (R00291, EC 5.1.3.2). Catalysed by UDP-glucose 4-epimerase: G5J76_05645.

Further reactions
alpha-D-Glucose <=> alpha-D-Glucose 6-phosphate. ATP + alpha-D-Glucose <=> ADP + alpha-D-Glucose 6-phosphate (R01786, EC 2.7.1.2). Catalysed by glucokinase: G5J76_21215.
alpha-D-Galactosyl-(1->3)-1D-myo-inositol <=> D-Galactose + myo-Inositol. alpha-D-Galactosyl-(1->3)-1D-myo-inositol + H2O <=> myo-Inositol + D-Galactose (R01194, EC 3.2.1.22). Catalysed by alpha-galactosidase: G5J76_14195.
Raffinose => Sucrose. Raffinose + H2O <=> D-Galactose + Sucrose (R01103, EC 3.2.1.22). Catalysed by alpha-galactosidase: G5J76_14195.
Sucrose => D-Glucose + D-Fructose. Sucrose + H2O <=> D-Fructose + D-Glucose (R00801, EC 3.2.1.26). Catalysed by beta-fructofuranosidase: G5J76_14985.
Raffinose => Melibiose. Raffinose + H2O <=> Melibiose + D-Fructose (R02410, EC 3.2.1.26). Catalysed by beta-fructofuranosidase: G5J76_14985.
Melibiose => D-Galactose + D-Glucose. Melibiose + H2O <=> D-Galactose + D-Glucose (R01101, EC 3.2.1.22). Catalysed by alpha-galactosidase: G5J76_14195.
Stachyose => D-Galactose + Raffinose. Stachyose + H2O <=> Raffinose + D-Galactose (R03634, EC 3.2.1.22). Catalysed by alpha-galactosidase: G5J76_14195.
Stachyose => D-Gal alpha 1->6D-Gal alpha 1->6D-Glucose. Stachyose + H2O <=> D-Gal alpha 1->6D-Gal alpha 1->6D-Glucose + D-Fructose (R03635, EC 3.2.1.26). Catalysed by beta-fructofuranosidase: G5J76_14985.
D-Gal alpha 1->6D-Gal alpha 1->6D-Glucose => Melibiose + D-Galactose. D-Gal alpha 1->6D-Gal alpha 1->6D-Glucose + H2O <=> D-Galactose + Melibiose (R05549, EC 3.2.1.22). Catalysed by alpha-galactosidase: G5J76_14195.
D-Glucose 1-phosphate <=> UDP-glucose. UTP + D-Glucose 1-phosphate <=> Diphosphate + UDP-glucose (R00289, EC 2.7.7.9). Catalysed by UTP--glucose-1-phosphate uridylyltransferase: galU (G5J76_15615).
D-Glucose 1-phosphate <=> alpha-D-Glucose 6-phosphate (R00959, EC 5.4.2.2). Catalysed by phosphoglucomutase: G5J76_15710; phosphomannomutase / phosphoglucomutase: G5J76_03725.
3-beta-D-Galactosyl-sn-glycerol <=> Glycerol + D-Galactose. 3-beta-D-Galactosyl-sn-glycerol + H2O <=> D-Galactose + Glycerol (R01104, EC 3.2.1.22). Catalysed by alpha-galactosidase: G5J76_14195.
Epimelibiose <=> D-Mannose + D-Galactose. Epimelibiose + H2O <=> D-Mannose + D-Galactose (R01329, EC 3.2.1.22). Catalysed by alpha-galactosidase: G5J76_14195.
Melibiitol <=> D-Sorbitol + D-Galactose. Melibiitol + H2O <=> D-Sorbitol + D-Galactose (R02926, EC 3.2.1.22). Catalysed by alpha-galactosidase: G5J76_14195.

Compounds on the reference map, across all species
UDP-glucose; D-Glucose; UDP-alpha-D-galactose; D-Fructose 6-phosphate; Sucrose; D-Fructose; D-Glucose 1-phosphate; Glycerone phosphate; Glycerol; D-Glyceraldehyde 3-phosphate; D-Galactose; myo-Inositol; D-Mannose; Lactose; alpha-D-Glucose; alpha-D-Galactose 1-phosphate; Raffinose; D-Glyceraldehyde; alpha-D-Glucose 6-phosphate; D-Sorbitol; D-Tagatose; D-Galactonate; alpha-D-Galactose; D-Tagatose 6-phosphate; D-Galactose 6-phosphate; N-Acetyl-D-galactosamine; 2-Dehydro-3-deoxy-D-galactonate; alpha-D-Galactosyl-(1->3)-1D-myo-inositol; 2-Dehydro-3-deoxy-6-phospho-D-galactonate; Stachyose; Galactitol; D-Galactosamine; D-Galactono-1,5-lactone; D-Galactono-1,4-lactone; UDP-alpha-D-galactofuranose; D-Tagatose 1,6-bisphosphate; Lactose 6'-phosphate; Melibiitol; Epimelibiose; 3-beta-D-Galactosyl-sn-glycerol; Melibiose; D-Gal alpha 1->6D-Gal alpha 1->6D-Glucose; Galactan; Galactitol 1-phosphate; N-Acetyl-D-galactosamine 6-phosphate; D-Galactosamine 6-phosphate

Modules complete in this genome
Galactonate degradation, De Ley-Doudoroff pathway, galactonate => glycerate-3P (M00552)

Related pathways
Glycolysis / Gluconeogenesis; Pentose phosphate pathway; Pentose and glucuronate interconversions; Fructose and mannose metabolism; Amino sugar and nucleotide sugar metabolism
